Pyrimidine salvage

Organism: Gallus gallus
Source: Reactome R-GGA-73614; GO: pyrimidine nucleoside salvage (GO:0043097)

Inferred computationally, by protein orthology, from the curated human pathway; names of forms and residue numbers follow that pathway's proteins.

Parent pathway: Nucleotide salvage

Steps (the source gives no order):

Reaction 1: thymidine + ATP => dTMP + ADP + H(+)
dC, Thy-dRib, dU + ATP => dCMP, TMP, dUMP + ADP + H+
Takes place in: mitochondrial matrix
Enzyme or catalyst: TK2, nucleoside kinase activity
Where:
  dC, Thy-dRib, dU = any of dC, Thy-dRib, dU
  dC = 2'-deoxycytidine
  Thy-dRib = thymidine
  dU = 2'-deoxyuridine
  dCMP, TMP, dUMP = any of dCMP, TMP, dUMP
  dCMP = 2'-deoxycytosine 5'-monophosphate(2-)
  TMP = dTMP(2-)
PMID: 2026611, 9989599, 1063125, 1597187

Reaction 2: HDHD1:Mg2+ dephosphorylates PURIDP
PURIDP + H2O => PURID + Pi
Takes place in: cytosol
Enzyme or catalyst: HDHD1:Mg2+, hydrolase activity (EC 3)
Where:
  PURIDP = pseudouridine 5'-phosphate(2-)
  PURID = pseudouridine
  HDHD1:Mg2+ = complex of PUDP, Mg2+
PMID: 20722631

Reaction 3: thymidine + ATP => dTMP + ADP + H(+)
Thy-dRib + ATP => ADP + H+ + TMP
Takes place in: cytosol
Enzyme or catalyst: TK1 tetramer, nucleoside kinase activity
Where:
  TK1 tetramer = complex of 4 TK1
PMID: 2026611, 15733844, 8340387, 3335503, 1063125, 3372530
Leads on, in another pathway, to: dUMP + ATP => dUDP + ADP (in Interconversion of nucleotide di- and triphosphates)

Reaction 4: uridine + ATP => UMP + ADP + H(+)
ATP + Cyt-Rib, Ura-Rib => ADP + H+ + CMP, UMP
Takes place in: cytosol
Enzyme or catalyst: UCK2 tetramer, nucleoside kinase activity
Where:
  Cyt-Rib, Ura-Rib = any of Cyt-Rib, Ura-Rib
  Cyt-Rib = cytidine
  Ura-Rib = uridine
  CMP, UMP = any of CMP, UMP
  CMP = cytidine 5'-monophosphate(2-)
  UMP = uridine 5'-monophosphate(2-)
  UCK2 tetramer = complex of 4 UCK2
PMID: 15130468, 195585, 14609716, 11306702

Reaction 5: uridine + ATP => UMP + ADP + H(+)
ATP + Cyt-Rib, Ura-Rib => ADP + H+ + CMP, UMP
Takes place in: cytosol
Enzyme or catalyst: UCKL1, uridine kinase activity (EC 2.7.1.48)
PMID: 195585, 11306702, 12199906

Reaction 6: cytidine + H2O + H(+) => uridine + NH4(+)
Cyt-Rib, dC + H+ + H2O => (d)Ura + NH4+
Takes place in: cytosol
Enzyme or catalyst: CDA tetramer, cytidine deaminase activity (EC 3.5.4.5)
Where:
  Cyt-Rib, dC = any of Cyt-Rib, dC
  (d)Ura = any of Ura-Rib, dU
  CDA tetramer = complex of 4 CDA, 4 Zn2+
PMID: 15689149, 7923172
Leads on, in another pathway, to: uridine + phosphate => alpha-D-ribose 1-phosphate + uracil (in Pyrimidine catabolism)

Reaction 7: 2-deoxy-alpha-D-ribose 1-phosphate + thymine => thymidine + phosphate
dRibP + Thy, Ura => Thy-Rib, dU + Pi
Takes place in: cytosol
Enzyme or catalyst: TYMP dimer, pentosyltransferase activity (EC 2.4.2)
Where:
  dRibP = 2-deoxy-D-ribofuranose 1-phosphate(2-)
  Thy, Ura = any of Thy, Ura
  Thy = thymine
  Ura = uracil
  Thy-Rib, dU = any of Thy-dRib, dU
  TYMP dimer = complex of 2 LOC121109235
PMID: 7284378, 14725767, 1590793

Reaction 8: uridine + ATP => UMP + ADP + H(+)
ATP + Cyt-Rib, Ura-Rib => ADP + H+ + CMP, UMP
Takes place in: cytosol
Enzyme or catalyst: UCK1 tetramer, nucleoside kinase activity
Where:
  UCK1 tetramer = complex of 4 UCK1
PMID: 195585, 11306702
Leads on, in another pathway, to: CMP + ATP => CDP + ADP (in Interconversion of nucleotide di- and triphosphates)

Reaction 9: alpha-D-ribose 1-phosphate + uracil => uridine + phosphate
R1P, dRibP + Ura => (d)Ura + Pi
Takes place in: cytosol
Enzyme or catalyst: UPP1, UPP2, uridine phosphorylase activity (EC 2.4.2.3)
Where:
  R1P, dRibP = any of R1P, dRibP
  R1P = alpha-D-ribose 1-phosphate(2-)
  UPP1, UPP2 = any of UPP1 dimer, UPP2
  UPP1 dimer = complex of 2 UPP1
PMID: 7488099, 12849978, 19291308

Members (10): CDA, LOC121109235, PUDP, TK1, TK2, UCK1, UCK2, UCKL1, UPP1, UPP2